A KEGG organism pathway
Organism: Rhodobacter capsulatus (Prokaryotes > Bacteria > Alphaproteobacteria > Rhodobacter)
Genes are placed on KEGG's reference pathway by orthology. The organism may not use every step.

Reaction sequence 1 (genes listed for only part of it)
1. Acetyl-CoA => Pyruvate. 2 Reduced ferredoxin + Acetyl-CoA + CO2 + 2 H+ <=> 2 Oxidized ferredoxin + Pyruvate + CoA (R01196, EC 1.2.7.1). Catalysed by pyruvate-ferredoxin/flavodoxin oxidoreductase: nifJ (RCAP_rcc01728). Alternatively: Pyruvate + CoA + Oxidized flavodoxin <=> Acetyl-CoA + CO2 + Reduced flavodoxin (R10866, EC 1.2.8.1). Catalysed by pyruvate-ferredoxin/flavodoxin oxidoreductase: nifJ.
2. Pyruvate => Phosphoenolpyruvate. ATP + Pyruvate + Orthophosphate <=> AMP + Phosphoenolpyruvate + Diphosphate (R00206, EC 2.7.9.1). Catalysed by pyruvate, orthophosphate dikinase: ppdK (RCAP_rcc01208).
3. Phosphoenolpyruvate => Oxaloacetate. Reaction R00345. No gene is listed for this step.
- Alternative to steps 2-3: Pyruvate => Oxaloacetate. ATP + Pyruvate + HCO3- <=> ADP + Orthophosphate + Oxaloacetate (R00344, EC 6.4.1.1). Catalysed by pyruvate carboxylase: pyc (RCAP_rcc01203).
4. Oxaloacetate => (S)-Malate. (S)-Malate + NAD+ <=> Oxaloacetate + NADH + H+ (R00342, EC 1.1.1.37). Catalysed by malate dehydrogenase: mdh (RCAP_rcc00718).
5. (S)-Malate <=> Fumarate. (S)-Malate <=> Fumarate + H2O (R01082, EC 4.2.1.2). Catalysed by fumarate hydratase, class II: fumC (RCAP_rcc02826).
6. Fumarate <=> Succinate. Quinone + Succinate <=> Hydroquinone + Fumarate (R02164, EC 1.3.5.1). Catalysed by succinate dehydrogenase flavoprotein subunit: sdhA (RCAP_rcc00733); succinate dehydrogenase iron-sulfur subunit: sdhB (RCAP_rcc00736); succinate dehydrogenase cytochrome b subunit: sdhC (RCAP_rcc00731); succinate dehydrogenase membrane anchor subunit: sdhD (RCAP_rcc00732).
7. Succinate => Succinyl-CoA. ATP + Succinate + CoA <=> ADP + Orthophosphate + Succinyl-CoA (R00405, EC 6.2.1.5). Catalysed by succinyl-CoA synthetase alpha subunit: sucD (RCAP_rcc00721); succinyl-CoA synthetase beta subunit: sucC (RCAP_rcc00720).
8. Succinyl-CoA => 2-Oxoglutarate. Reaction R01197. No gene is listed for this step.
9. 2-Oxoglutarate => Isocitrate. Isocitrate + NADP+ <=> 2-Oxoglutarate + CO2 + NADPH + H+ (R00267, EC 1.1.1.42). Catalysed by isocitrate dehydrogenase: icd (RCAP_rcc01887).
10. Isocitrate => cis-Aconitate. Isocitrate <=> cis-Aconitate + H2O (R01900, EC 4.2.1.3). Catalysed by aconitate hydratase: acnA (RCAP_rcc02150).
11. cis-Aconitate => Citrate. Citrate <=> cis-Aconitate + H2O (R01325, EC 4.2.1.3). Catalysed by aconitate hydratase: acnA.
12. Citrate => (3S)-Citryl-CoA. Reaction R01322. No gene is listed for this step.
13. (3S)-Citryl-CoA => Oxaloacetate + Acetyl-CoA. Reaction R00354. No gene is listed for this step.

Further reactions
- Acetyl-CoA => Malonyl-CoA. ATP + Acetyl-CoA + HCO3- <=> ADP + Orthophosphate + Malonyl-CoA (R00742, EC 6.4.1.2). Catalysed by acetyl-CoA carboxylase, biotin carboxylase subunit: accC (RCAP_rcc02602); acetyl-CoA carboxylase carboxyl transferase subunit alpha: accA (RCAP_rcc03165); acetyl-CoA carboxylase carboxyl transferase subunit beta: accD (RCAP_rcc00236); acetyl-CoA carboxylase biotin carboxyl carrier protein: accB (RCAP_rcc02601).
- (S)-Methylmalonyl-CoA => (R)-Methylmalonyl-CoA. (R)-Methylmalonyl-CoA <=> (S)-Methylmalonyl-CoA (R02765, EC 5.1.99.1). Catalysed by methylmalonyl-CoA/ethylmalonyl-CoA epimerase: RCAP_rcc00538.
- (R)-Methylmalonyl-CoA <=> Succinyl-CoA (R00833, EC 5.4.99.2). Catalysed by methylmalonyl-CoA mutase: bhbA (RCAP_rcc00912).
- L-Malyl-CoA <=> Acetyl-CoA + Glyoxylate (R00473, EC 4.1.3.24). Catalysed by malyl-CoA/(S)-citramalyl-CoA lyase: citE2 (RCAP_rcc03164).
- Propanoyl-CoA => L-erythro-3-Methylmalyl-CoA. Propanoyl-CoA + Glyoxylate <=> L-erythro-3-Methylmalyl-CoA (R00934, EC 4.1.3.24). Catalysed by malyl-CoA/(S)-citramalyl-CoA lyase: citE2.
- L-erythro-3-Methylmalyl-CoA => 2-Methylfumaryl-CoA. L-erythro-3-Methylmalyl-CoA <=> 2-Methylfumaryl-CoA + H2O (R05076, EC 4.2.1.148). Catalysed by 2-methylfumaryl-CoA hydratase: maoC (RCAP_rcc00730).
- (3S)-Citramalyl-CoA <=> Acetyl-CoA + Pyruvate (R00237, EC 4.1.3.25). Catalysed by malyl-CoA/(S)-citramalyl-CoA lyase: citE2.
- Acetoacetyl-CoA => Acetyl-CoA. 2 Acetyl-CoA <=> CoA + Acetoacetyl-CoA (R00238, EC 2.3.1.9). Catalysed by acetyl-CoA C-acetyltransferase: fadA (RCAP_rcc00518), atoB1 (RCAP_rcc02992), atoB2 (RCAP_rcc03178), atoB3 (RCAP_rcc03449).
- Formate + Tetrahydrofolate => 10-Formyltetrahydrofolate. Tetrahydrofolate + Formate + ATP <=> ADP + Orthophosphate + 10-Formyltetrahydrofolate (R00943, EC 6.3.4.3). Catalysed by formate--tetrahydrofolate ligase: fhs (RCAP_rcc03190).
- 10-Formyltetrahydrofolate => 5,10-Methenyltetrahydrofolate. 5,10-Methenyltetrahydrofolate + H2O <=> 10-Formyltetrahydrofolate + H+ (R01655, EC 3.5.4.9). Catalysed by methylenetetrahydrofolate dehydrogenase (NADP+) / methenyltetrahydrofolate cyclohydrolase: folD1 (RCAP_rcc02135), folD2 (RCAP_rcc03188).
- 5,10-Methenyltetrahydrofolate => 5,10-Methylenetetrahydrofolate. 5,10-Methylenetetrahydrofolate + NADP+ <=> 5,10-Methenyltetrahydrofolate + NADPH (R01220, EC 1.5.1.5). Catalysed by methylenetetrahydrofolate dehydrogenase (NADP+) / methenyltetrahydrofolate cyclohydrolase: folD1, folD2.
- 5,10-Methylenetetrahydrofolate => 5-Methyltetrahydrofolate. 5-Methyltetrahydrofolate + NAD+ <=> 5,10-Methylenetetrahydrofolate + NADH + H+ (R07168, EC 1.5.1.54). Catalysed by methylenetetrahydrofolate reductase (NADH): metF (RCAP_rcc00490), RCAP_rcc01615.
- Acetyl phosphate <=> Acetate. ATP + Acetate <=> ADP + Acetyl phosphate (R00315, EC 2.7.2.1). Catalysed by acetate kinase: ackA1 (RCAP_rcc00833), ackA2 (RCAP_rcc02214), ackA3 (RCAP_rcc03373).
- Acetate => Acetyl-CoA. ATP + Acetate + CoA <=> AMP + Diphosphate + Acetyl-CoA (R00235, EC 6.2.1.1). Catalysed by acetyl-CoA synthetase: acsA1 (RCAP_rcc02126), acsA2 (RCAP_rcc02620), acsA3 (RCAP_rcc02859).

Name of this pathway: Carbon fixation pathways in prokaryotes - Rhodobacter capsulatus
KEGG pathway rcp00720
Class: Metabolism > Energy metabolism

Carbon fixation is an important pathway for autotrophs living in various environments. Plants and cyanobacteria fix CO2 as organic compounds using solar energy mainly by the reductive pentose phosphate cycle (also called Calvin cycle, Calvin-Benson cycle, or Calvin-Benson-Bassham cycle). There are, at least, five additional carbon fixation pathways known to exist in autotrophic bacteria and archaea, which differ in reducing compounds, energy source, and oxygen sensitivity of enzymes. (i) The reductive citric acid cycle (Arnon-Buchanan cycle) is found in microaerophiles and anaerobes, such as green sulfur bacteria. In one complete turn of this cycle, four molecules of CO2 are fixed by the enzymes that are sensitive to oxygen, resulting in the production of one molecule of oxaloacetate, which is itself an intermediate of the cycle. (ii) The reductive acetyl-CoA pathway (Wood-Ljungdahl pathway) is found in strictly anaerobic bacteria and archaea (Proteobacteria, Planctomycetes, Spirochaetes, and Euryarchaeota), some of which are methane-forming. A bifunctional enzyme, carbon monoxide dehydrogenase/acetyl-CoA synthase, catalyzes the reactions from CO2 to CO and from CO2 to a methyl group, and then to generate acetyl-CoA. (iii) The 3-hydroxypropionate bicycle is found in some green non-sulphur bacteria of the family Chloroflexaceae. In one complete turn of this bicycle, three molecules of bicarbonate are converted into one molecule of pyruvate. In addition, this bicycle provides the secondary benefit of useful intermediates for biosynthesis: acetyl-CoA, glyoxylate, and succinyl-CoA. (iv) The hydroxypropionate-hydroxybutyrate cycle is found in aerobic Crenarchaeota, Acidianus, Metallosphaera, and Sulfolobales. Some of the intermediates and the carboxylation reactions are the same as in the 3-hydroxypropionate bicycle. One complete turn of this cycle generates two molecules of acetyl-CoA, one of which is reutilized in the the cycle and the other is removed for cell material biosynthesis. (v) The dicarboxylate-hydroxybutyrate cycle was named after its intermediates: succinate (a kind of dicarboxylate) and hydroxybutyrate. This cycle has been found only in Ignicoccus hospitals, a strictly anaerobic hyperthermophilic archaea. Recent genome study suggests that this cycle may exist in Desulfurococcales (to which Ignicoccus belongs) and Thermoproteales (a taxon close to the origin of archaea). The first half of the cycle, from acetyl-CoA to succinate-CoA, corresponds to the reductive citric acid cycle and the latter half of the cycle, from succinate-CoA to two molecules of acetyl-CoA, corresponds to the hydroxypropionate-hydroxybutyrate cycle.

Modules complete in this genome
- Phosphate acetyltransferase-acetate kinase pathway, acetyl-CoA => acetate (M00579)
